A KEGG organism pathway
Organism: Streptomyces cyaneogriseus (Prokaryotes > Bacteria > Actinomycetota > Streptomyces)
Projected from a reference pathway through KEGG orthologs, so not all of it need apply to this organism.

[Reaction sequence 1 (genes listed for only part of it)]
Step 1: trans,trans-Farnesyl diphosphate => Pentalenene. trans,trans-Farnesyl diphosphate <=> Pentalenene + Diphosphate (R02305, EC 4.2.3.7). Catalysed by pentalenene synthase: TU94_27405.
Step 2: Pentalenene => Pentalen-13-al. Pentalenene + 4 Reduced ferredoxin + 4 H+ + 2 Oxygen <=> Pentalen-13-al + 4 Oxidized ferredoxin + 3 H2O (R09814, EC 1.14.15.32). Catalysed by pentalenene oxygenase: TU94_27410.
Step 3: Pentalen-13-al => 1-Deoxypentalenate. Reaction R11315. No gene is listed for this step.
Step 4: 1-Deoxypentalenate => 1-Deoxy-11beta-hydroxypentalenate. 1-Deoxypentalenate + 2-Oxoglutarate + Oxygen <=> 1-Deoxy-11beta-hydroxypentalenate + Succinate + CO2 (R10157, EC 1.14.11.35). Catalysed by 1-deoxypentalenic acid 11beta-hydroxylase: TU94_27375.
Step 5: 1-Deoxy-11beta-hydroxypentalenate => 1-Deoxy-11-oxopentalenate. 1-Deoxy-11beta-hydroxypentalenate + NAD+ <=> 1-Deoxy-11-oxopentalenate + NADH + H+ (R10156, EC 1.1.1.340). Catalysed by 1-deoxy-11beta-hydroxypentalenate dehydrogenase: TU94_27385.
Step 6: 1-Deoxy-11-oxopentalenate => Pentalenolactone D. 1-Deoxy-11-oxopentalenate + NADPH + H+ + Oxygen <=> Pentalenolactone D + NADP+ + H2O (R10154, EC 1.14.13.170). Catalysed by pentalenolactone D synthase: TU94_27390.
Step 7: Pentalenolactone D => Pentalenolactone F. Pentalenolactone D + 2 2-Oxoglutarate + 2 Oxygen <=> Pentalenolactone F + 2 Succinate + 2 CO2 + H2O (R10145, EC 1.14.11.36). Catalysed by pentalenolactone F synthase: TU94_27395.
Step 8: Pentalenolactone F => Pentalenolactone. Pentalenolactone F + Oxygen + 2 Reduced ferredoxin + 2 H+ <=> Pentalenolactone + 2 Oxidized ferredoxin + 2 H2O (R10162, EC 1.14.19.8). Catalysed by pentalenolactone synthase: TU94_27370.

[Further reactions]
Anthraniloyl-CoA => 2-Methylquinolin-4-ol. Anthraniloyl-CoA + 2 Malonyl-CoA <=> 2-Methylquinolin-4-ol + 3 CO2 + 3 CoA (R12049, EC 2.3.1.-). Catalysed by acyl carrier protein: TU94_00840, TU94_10310, TU94_04300.
1-Deoxy-11-oxopentalenate => Neopentalenolactone D. 1-Deoxy-11-oxopentalenate + NADPH + H+ + Oxygen <=> Neopentalenolactone D + NADP+ + H2O (R10155, EC 1.14.13.171). Catalysed by pentalenolactone D synthase: TU94_27390.

The pathway described above: Biosynthesis of various antibiotics - Streptomyces cyaneogriseus
KEGG pathway scw00998
Class: Metabolism > Biosynthesis of other secondary metabolites

[Modules complete in this genome]
Pentalenolactone biosynthesis, farnesyl-PP => pentalenolactone (M00819)
